Aminoacyl-tRNA biosynthesis - Neodiprion lecontei (redheaded pine sawfly)
KEGG pathway nlo00970
Organism: Neodiprion lecontei (redheaded pine sawfly) (Eukaryotes > Animals > Insects > Hymenoptera)
Genes are placed on KEGG's reference pathway by orthology. The organism may not use every step.
Class: Genetic Information Processing > Translation

Reactions:
  L-Tyrosine => L-Tyrosyl-tRNA(Tyr). ATP + L-Tyrosine + tRNA(Tyr) <=> AMP + Diphosphate + L-Tyrosyl-tRNA(Tyr) (R02918, EC 6.1.1.1). Catalysed by tyrosyl-tRNA synthetase: TyrRS-m (107218149), TyrRS (107218666).
  L-Alanine => L-Alanyl-tRNA. ATP + L-Alanine + tRNA(Ala) <=> AMP + Diphosphate + L-Alanyl-tRNA (R03038, EC 6.1.1.7). Catalysed by alanyl-tRNA synthetase: AlaRS-m (107223643), AlaRS (107224250).
  L-Arginine => L-Arginyl-tRNA(Arg). ATP + L-Arginine + tRNA(Arg) <=> AMP + Diphosphate + L-Arginyl-tRNA(Arg) (R03646, EC 6.1.1.19). Catalysed by arginyl-tRNA synthetase: ArgRS-m (107221459), ArgRS (107219965).
  L-Asparagine => L-Asparaginyl-tRNA(Asn). ATP + L-Asparagine + tRNA(Asn) <=> AMP + Diphosphate + L-Asparaginyl-tRNA(Asn) (R03648, EC 6.1.1.22). Catalysed by asparaginyl-tRNA synthetase: AsnRS (107226216), AsnRS-m (107218847).
  L-Asparaginyl-tRNA(Asn) => L-Aspartyl-tRNA(Asn). L-Asparaginyl-tRNA(Asn) + L-Glutamate + Orthophosphate + ADP <=> L-Aspartyl-tRNA(Asn) + L-Glutamine + ATP + H2O (R04212, EC 6.3.5.6). Catalysed by aspartyl-tRNA(Asn)/glutamyl-tRNA(Gln) amidotransferase subunit A: GatA (107225553); aspartyl-tRNA(Asn)/glutamyl-tRNA(Gln) amidotransferase subunit B: GatB (107227197); aspartyl-tRNA(Asn)/glutamyl-tRNA(Gln) amidotransferase subunit C: GatC (107216808).
  L-Cysteine => L-Cysteinyl-tRNA(Cys). ATP + L-Cysteine + tRNA(Cys) <=> AMP + Diphosphate + L-Cysteinyl-tRNA(Cys) (R03650, EC 6.1.1.16). Catalysed by cysteinyl-tRNA synthetase: CysRS (107222632), CysRS-m (107217604).
  L-Glutamine => Glutaminyl-tRNA. ATP + L-Glutamine + tRNA(Gln) <=> AMP + Diphosphate + Glutaminyl-tRNA (R03652, EC 6.1.1.18). Catalysed by glutaminyl-tRNA synthetase: GlnRS (107227645).
  Glutaminyl-tRNA => L-Glutamyl-tRNA(Gln). Glutaminyl-tRNA + L-Glutamate + Orthophosphate + ADP <=> L-Glutamyl-tRNA(Gln) + L-Glutamine + ATP + H2O (R03905, EC 6.3.5.7). Catalysed by aspartyl-tRNA(Asn)/glutamyl-tRNA(Gln) amidotransferase subunit A: GatA; aspartyl-tRNA(Asn)/glutamyl-tRNA(Gln) amidotransferase subunit B: GatB; aspartyl-tRNA(Asn)/glutamyl-tRNA(Gln) amidotransferase subunit C: GatC.
  Glycine => Glycyl-tRNA(Gly). ATP + Glycine + tRNA(Gly) <=> AMP + Diphosphate + Glycyl-tRNA(Gly) (R03654, EC 6.1.1.14). Catalysed by glycyl-tRNA synthetase: GlyRS (107219265).
  L-Histidine => L-Histidyl-tRNA(His). ATP + L-Histidine + tRNA(His) <=> AMP + Diphosphate + L-Histidyl-tRNA(His) (R03655, EC 6.1.1.21). Catalysed by histidyl-tRNA synthetase: HisRS (107221786).
  L-Isoleucine => L-Isoleucyl-tRNA(Ile). ATP + L-Isoleucine + tRNA(Ile) <=> AMP + Diphosphate + L-Isoleucyl-tRNA(Ile) (R03656, EC 6.1.1.5). Catalysed by isoleucyl-tRNA synthetase: IleRS-m (107220554), IleRS (107220940).
  L-Leucine => L-Leucyl-tRNA. ATP + L-Leucine + tRNA(Leu) <=> AMP + Diphosphate + L-Leucyl-tRNA (R03657, EC 6.1.1.4). Catalysed by leucyl-tRNA synthetase: LeuRS (107223694), LeuRS-m (107217209).
  L-Lysine => L-Lysyl-tRNA. ATP + L-Lysine + tRNA(Lys) <=> AMP + Diphosphate + L-Lysyl-tRNA (R03658, EC 6.1.1.6). Catalysed by lysyl-tRNA synthetase, class II: LysRS (107216543).
  L-Methionine => L-Methionyl-tRNA. ATP + L-Methionine + tRNA(Met) <=> AMP + Diphosphate + L-Methionyl-tRNA (R03659, EC 6.1.1.10). Catalysed by methionyl-tRNA synthetase: MetRS (107223333), 107227028.
  L-Methionyl-tRNA + 10-Formyltetrahydrofolate <=> Tetrahydrofolate + N-Formylmethionyl-tRNA (R03940, EC 2.1.2.9). Catalysed by methionyl-tRNA formyltransferase: 107227448.
  L-Phenylalanine => L-Phenylalanyl-tRNA(Phe). ATP + L-Phenylalanine + tRNA(Phe) <=> AMP + Diphosphate + L-Phenylalanyl-tRNA(Phe) (R03660, EC 6.1.1.20). Catalysed by phenylalanyl-tRNA synthetase alpha chain: PheRS-m (107225341), alpha-PheRS (107219198); phenylalanyl-tRNA synthetase beta chain: beta-PheRS (107224577).
  L-Proline => L-Prolyl-tRNA(Pro). ATP + L-Proline + tRNA(Pro) <=> AMP + Diphosphate + L-Prolyl-tRNA(Pro) (R03661, EC 6.1.1.15). Catalysed by prolyl-tRNA synthetase: ProRS-m (107227758); bifunctional glutamyl/prolyl-tRNA synthetase: GluProRS (107224958).
  L-Serine => L-Seryl-tRNA(Ser). ATP + L-Serine + tRNA(Ser) <=> AMP + Diphosphate + L-Seryl-tRNA(Ser) (R03662, EC 6.1.1.11). Catalysed by seryl-tRNA synthetase: Slimp (107221144), SerRS (107222723), SerRS-m (107226744).
  L-Threonine => L-Threonyl-tRNA(Thr). ATP + L-Threonine + tRNA(Thr) <=> AMP + Diphosphate + L-Threonyl-tRNA(Thr) (R03663, EC 6.1.1.3). Catalysed by threonyl-tRNA synthetase: 107222877, ThrRS (107219926).
  L-Tryptophan => L-Tryptophanyl-tRNA(Trp). ATP + L-Tryptophan + tRNA(Trp) <=> AMP + Diphosphate + L-Tryptophanyl-tRNA(Trp) (R03664, EC 6.1.1.2). Catalysed by tryptophanyl-tRNA synthetase: TrpRS-m (107223449), TrpRS (107225934).
  L-Valine => L-Valyl-tRNA(Val). ATP + L-Valine + tRNA(Val) <=> AMP + Diphosphate + L-Valyl-tRNA(Val) (R03665, EC 6.1.1.9). Catalysed by valyl-tRNA synthetase: ValRS (107222302), ValRS-m (107227114).
  L-Aspartate => L-Aspartyl-tRNA(Asp). tRNA(Asp) + L-Aspartate + ATP <=> L-Aspartyl-tRNA(Asp) + Diphosphate + AMP (R05577, EC 6.1.1.12). Catalysed by aspartyl-tRNA synthetase: AspRS-m (107217702); aspartyl-tRNA synthetase: AspRS (107221390).
  L-Glutamate => L-Glutamyl-tRNA(Glu). tRNA(Glu) + L-Glutamate + ATP <=> L-Glutamyl-tRNA(Glu) + Diphosphate + AMP (R05578, EC 6.1.1.17). Catalysed by glutamyl-tRNA synthetase: GluRS-m (107223037); bifunctional glutamyl/prolyl-tRNA synthetase: GluProRS.
  L-Serine => L-Seryl-tRNA(Sec). ATP + L-Serine + tRNA(Sec) <=> AMP + Diphosphate + L-Seryl-tRNA(Sec) (R08218, EC 6.1.1.11). Catalysed by seryl-tRNA synthetase: Slimp, SerRS, SerRS-m.
  O-Phosphoseryl-tRNA(Sec) => L-Selenocysteinyl-tRNA(Sec). O-Phosphoseryl-tRNA(Sec) + Selenophosphoric acid + H2O <=> L-Selenocysteinyl-tRNA(Sec) + 2 Orthophosphate (R08224, EC 2.9.1.2). Catalysed by O-phospho-L-seryl-tRNASec:L-selenocysteinyl-tRNA synthase: SecS (107227751).
